Protein translocation > mitochondrion > outer mitochondrion membrane TOM translocation system > component Tom20
Zostera marina, MapMan bin assignment (PLAZA 5.0)

Identifier: 23.2.1.5
Parent bin: Protein translocation > mitochondrion > outer mitochondrion membrane TOM translocation system

Genes assigned to this bin (2):
- Zosma01g41530
- Zosma02g04010
